MapMan bin: Amino acid metabolism > biosynthesis > pyruvate family > pyruvate-derived amino acids > leucine > isopropylmalate isomerase heterodimer > small subunit
Species: Sequoiadendron giganteum
Database: MapMan bin assignment (PLAZA 5.0)
Identifier: 4.1.3.2.5.2.2
Parent bin: Amino acid metabolism > biosynthesis > pyruvate family > pyruvate-derived amino acids > leucine > isopropylmalate isomerase heterodimer

Genes assigned to this bin (1):
- SEGI_19785
